Agreia_sp__Leaf335_SEED_model (roschlec/phdproject): Valine, leucine and isoleucine biosynthesis
Organism: Agreia sp. Leaf335
10 reactions and 7 genes.
The model file names no subsystems; reactions are grouped by the subsystem or pathway that their identifiers have in BiGG, VMH, KEGG or MetaCyc, so a group may be only a fragment of its pathway.

1. acetyl CoA 3 methyl 2 oxobutanoate C acetyltransferase thioester hydrolysing carboxymethyl forming, EC 2.3.3.13, 4.1.3.12
   H2O + Acetyl-CoA + 3-Methyl-2-oxobutanoate → CoA + H+ + 2-Isopropylmalate  (cytosol_0)
   Genes: fig|1736340.4.peg.1501 or fig|1736340.4.peg.3122

2. 2-Isopropylmalate hydro-lyase, EC 4.2.1.33
   2-Isopropylmalate ⇌ H2O + 2-Isopropylmaleate  (cytosol_0)
   Genes: fig|1736340.4.peg.814 or fig|1736340.4.peg.813 or (fig|1736340.4.peg.814 and fig|1736340.4.peg.813)

3. 3-Isopropylmalate hydro-lyase, EC 4.2.1.33
   3-Isopropylmalate ⇌ H2O + 2-Isopropylmaleate  (cytosol_0)
   Genes: fig|1736340.4.peg.814 or fig|1736340.4.peg.813 or (fig|1736340.4.peg.813 and fig|1736340.4.peg.814)

4. (S)-2-Aceto-2-hydroxybutanoate:NADP+ oxidoreductase (isomerizing), EC 1.1.1.86, 5.4.99.3
   2-Aceto-2-hydroxybutanoate ⇌ (R)-3-Hydroxy-3-methyl-2-oxopentanoate  (cytosol_0)
   Genes: fig|1736340.4.peg.765 or fig|1736340.4.peg.765

5. 2 3 Dihydroxy 3 methylpentanoate NADP oxidoreductase isomerizing, EC 1.1.1.86
   NADP + 2,3-Dihydroxy-3-methylvalerate ⇌ NADPH + H+ + (R)-3-Hydroxy-3-methyl-2-oxopentanoate  (cytosol_0)
   Genes: fig|1736340.4.peg.765 or fig|1736340.4.peg.765

6. 3-Isopropylmalate:NAD+ oxidoreductase, EC 1.1.1.85
   NAD + 3-Isopropylmalate ⇌ NADH + H+ + 2-isopropyl-3-oxosuccinate  (cytosol_0)
   Genes: fig|1736340.4.peg.779 or fig|1736340.4.peg.779

7. 2-Oxo-4-methyl-3-carboxypentanoate decarboxylation
   H+ + 2-isopropyl-3-oxosuccinate → CO2 + 4MOP  (cytosol_0)
   Genes: fig|1736340.4.peg.779

8. 2 3 Dihydroxy 3 methylpentanoate hydro lyase, EC 4.2.1.9
   2,3-Dihydroxy-3-methylvalerate → H2O + 3MOP  (cytosol_0)
   Genes: fig|1736340.4.peg.762

9. 2R 3S 3 methylmalate NAD oxidoreductase, EC 1.1.1.85
   NADH + CO2 + 2-Oxobutyrate ⇌ NAD + D-erythro-3-Methylmalate  (cytosol_0)
   Genes: fig|1736340.4.peg.779

10. 2 3 Dihydroxy 3 methylbutanoate NADP oxidoreductase isomerizing, EC 1.1.1.86
   NADP + 2,3-Dihydroxy-isovalerate ⇌ NADPH + H+ + 2-Oxo-3-hydroxyisovalerate  (cytosol_0)
   Genes: fig|1736340.4.peg.765 or fig|1736340.4.peg.765